L-phenylalanine biosynthesis in Rhizobium album

Class: Amino-acid biosynthesis. Proteins placed by automatic annotation (unreviewed entries).

Sub-pathway: phenylpyruvate from prephenate
Step 1 of 1: prephenate dehydratase (EC 4.2.1.51). Genes: DEM27_12795 (A0A2U2DSM7)
  prephenate + H(+) = 3-phenylpyruvate + CO2 + H2O [RHEA:21648]
